(R,R)-butane-2,3-diol biosynthesis in Polynucleobacter antarcticus

Class: Polyol metabolism. Proteins placed by automatic annotation (unreviewed entries).

Sub-pathway: (R,R)-butane-2,3-diol from pyruvate
Step 2 of 3: acetolactate decarboxylase (EC 4.1.1.5). Genes: budA (DCO16_03210, A0A6M9PP41)
  (2S)-2-acetolactate + H(+) = (R)-acetoin + CO2 [RHEA:21580]
